# Solute transport > carrier-mediated transport > MOP superfamily

Organism: Tripterygium wilfordii
Source: MapMan bin assignment (PLAZA 5.0)

Solute transport > carrier-mediated transport > MOP superfamily > MATE family (59):
TWI09G0005 TWI09G1083 TWI09G1361 TWI12G0817 TWI12G1369 TWI12G1374 TWI14G0280 TWI14G0532 TWI14G0704 TWI14G1261 TWI15G1021 TWI18G0099 TWI18G1306 TWI23G0200 TWI31G0128 TWI31G0190 TWI31G0495 TWI31G1187 TWI31G1437 TWI32G0393 TWI32G0658 TWI32G1020 TWI32G1084 TWI32G1112 TWI34G0014
TWI34G0316 TWI34G0837 TWI34G1354 TWI36G1124 TWI36G1453 TWI36G1669 TWI38G1111 TWI38G1722 TWI39G0098 TWI39G0158 TWI39G0352 TWI39G0481 TWI53G0736 TWI53G1849 TWI56G0425 TWI56G1156 TWI59G0465 TWI60G0245 TWI60G0480 TWI60G0523 TWI60G0788 TWI60G1401 TWI63G1214 TWI73G0031 TWI74G0459
TWI75G0952 TWI77G0557 TWI77G0624 TWI77G0644 TWI79G0130 TWI79G1715 TWI81G0346 TWI81G0518 TWI81G0754

Solute transport > carrier-mediated transport > MOP superfamily > lipid-linked oligosaccharide transporter (RFT) (1):
- TWI23G0902

Identifier: 24.2.4
Parent bin: Solute transport > carrier-mediated transport
Child terms with annotated genes: Solute transport > carrier-mediated transport > MOP superfamily > MATE family (59); Solute transport > carrier-mediated transport > MOP superfamily > lipid-linked oligosaccharide transporter (RFT) (1)
